Platelet activation - Oryctolagus cuniculus (rabbit)
KEGG pathway ocu04611
Organism: Oryctolagus cuniculus (rabbit) (Eukaryotes > Animals > Mammals > Lagomorpha)
Genes are placed on KEGG's reference pathway by orthology. The organism may not use every step.
Class: Organismal Systems > Immune system

Platelets play a key and beneficial role for primary hemostasis on the disruption of the integrity of vessel wall. Platelet adhesion and activation at sites of vascular wall injury is initiated by adhesion to adhesive macromolecules, such as collagen and von Willebrand factor (vWF), or by soluble platelet agonists, such as ADP, thrombin, and thromboxane A2. Different receptors are stimulated by various agonists, almost converging in increasing intracellular Ca2+ concentration that stimulate platelet shape change and granule secretion and ultimately induce the "inside-out" signaling process leading to activation of the ligand-binding function of integrin alpha IIb beta 3. Binding of alpha IIb beta 3 to its ligands, mainly fibrinogen, mediates platelet adhesion and aggregation and triggers "outside-in" signaling, resulting in platelet spreading, additional granule secretion, stabilization of platelet adhesion and aggregation, and clot retraction.

Interactions and regulation (reference wiring, genes placed by orthology)
Thromboxane A2 activates TBXA2R.
TBXA2R activates GNA13 and GNAQ.
GNA13 activates ARHGEF1/ARHGEF12.
ARHGEF1/ARHGEF12 activates RHOA group (RHOA, 100343368 [RHOA], 100343680 [RHOA], 100346856 [RHOA], 100348967 [RHOA], 100356250 [RHOA], 127489660 [RHOA]).
RHOA group activates ROCK1/ROCK2.
ROCK1/ROCK2 activates PPP1CA group (PPP1CA, PPP1CB, PPP1CC, PPP1R12A) by phosphorylation.
PPP1CA group activates 100345591 [MYL12]/100346112 [MYL12] by dephosphorylation.
GNAQ activates PLCB1 group (PLCB1, PLCB2, PLCB4, PLCB3).
PLCB1 group activates D-myo-Inositol 1,4,5-trisphosphate and Diacylglycerol.
D-myo-Inositol 1,4,5-trisphosphate activates ITPR1/ITPR2/ITPR3.
Diacylglycerol activates PRKCZ/PRKCI/103347148 [PRKCZ] and RASGRP1/RASGRP2.
RASGRP1/RASGRP2 activates RAP1A/RAP1B.
RASGRP1/RASGRP2 indirectly activates PLA2G4A group (PLA2G4A, PLA2G4F, PLA2G4D, PLA2G4E, PLA2G4C, PLA2G4B).
RAP1A/RAP1B activates APBB1IP.
APBB1IP activates TLN2/TLN1.
TLN2/TLN1 activates ITGA2B/ITGB3.
ITGA2B/ITGB3 activates GNA13.
ITGA2B/ITGB3 binds FGA/FGB/FGG.
GNA13 activates SRC.
SRC activates ARHGAP35 by phosphorylation.
SRC activates FCGR2A.
ARHGAP35 inhibits RHOA group.
FCGR2A activates SYK.
SYK activates PLCG2.
PLCG2 activates D-myo-Inositol 1,4,5-trisphosphate and Diacylglycerol.
PLA2G4A group activates Arachidonate.
PRKCZ/PRKCI/103347148 [PRKCZ] activates RAP1A/RAP1B.
F2 activates F2R/F2RL3.
F2R/F2RL3 activates GNA13 and GNAQ.
ATP activates P2RX1.
STIM1 indirectly activates ORAI1/127484746 [ORAI1].
ADP activates P2RX1, P2RY1 and P2RY12.
P2RY1 activates GNAQ.
P2RY12 activates GNAI1/GNAI2/GNAI3.
GNAI1/GNAI2/GNAI3 activates PIK3CG/PIK3R5/PIK3R6.
GNAI1/GNAI2/GNAI3 inhibits ADCY2 group (ADCY2, ADCY3, ADCY4, ADCY5, ADCY6, ADCY7, ADCY8, ADCY9, 103347035 [ADCY1]).
ADCY2 group activates 3',5'-Cyclic AMP.
3',5'-Cyclic AMP inhibits ITPR1/ITPR2/ITPR3.
3',5'-Cyclic AMP activates PRKACA/PRKACB.
PRKACA/PRKACB activates VASP by phosphorylation.
VASP activates ACTB/100008822 [ACTB_G1]/100341037 [ACTB_G1].
ACTB/100008822 [ACTB_G1]/100341037 [ACTB_G1] activates ITGA2B/ITGB3.
Calcium cation activates MYLK2 group (MYLK2, MYLK3, MYLK4, MYLK) and RASGRP1/RASGRP2.
MYLK2 group activates 100345591 [MYL12]/100346112 [MYL12] by phosphorylation.
FERMT3 activates ITGA2B/ITGB3.
COL1A2 group (COL1A2, COL1A1, COL3A1, 103351483 [COL1A]) activates ITGA2/ITGB1.
ITGA2/ITGB1 activates PIK3CA group (PIK3CA, PIK3CB, PIK3CD, PIK3R3, PIK3R1).
PIK3CA group indirectly activates the complex of LCP2 + BTK + PLCG2 and AKT2/AKT3/AKT1.
AKT2/AKT3/AKT1 activates NOS3/127493711 [NOS3] by phosphorylation.
NOS3/127493711 [NOS3] activates Nitric oxide.
Nitric oxide activates GUCY1A1/GUCY1A2/GUCY1B1.
GUCY1A1/GUCY1A2/GUCY1B1 activates 3',5'-Cyclic GMP.
3',5'-Cyclic GMP activates PRKG1/PRKG2.
PRKG1/PRKG2 activates MAPK14 group (MAPK14, MAPK13, MAPK12, MAPK11).
MAPK14 group activates MAPK1/MAPK3.
MAPK1/MAPK3 indirectly activates PLA2G4A group.
Prostaglandin I2 activates PTGIR.
PTGIR activates GNAS/100346323 [GNAS].
GNAS/100346323 [GNAS] activates ADCY2 group.
FYN activates FCER1G by phosphorylation.
FCER1G binds SYK.
FCER1G activates PIK3CA group.
LYN activates FCER1G by phosphorylation.
Phosphatidylinositol-3,4,5-trisphosphate activates RASGRP1/RASGRP2 and AKT2/AKT3/AKT1.
VWF activates the complex of GP1BA + GP1BB + GP9 + GP5.
The complex of GP1BA + GP1BB + GP9 + GP5 binds LYN.
The complex of GP1BA + GP1BB + GP9 + GP5 activates PIK3CA group.
PTGS1 activates Prostaglandin H2 and Prostaglandin G2.
TBXAS1 activates Thromboxane A2.

Genes
PTGS1 (100009407): prostaglandin-endoperoxide synthase 1 [K00509; EC 1.14.99.1]
MYLK2 (100009051): myosin light chain kinase 2 [K00907; EC 2.7.11.18]
MYLK3 (100348694): myosin light chain kinase 3 [K00907; EC 2.7.11.18]
MYLK4 (100353972): myosin light chain kinase family member 4 [K00907; EC 2.7.11.18]
MYLK (127493971): myosin light chain kinase, smooth muscle [K00907; EC 2.7.11.18]
PIK3CA (100337822): phosphatidylinositol-4,5-bisphosphate 3-kinase catalytic subunit alpha [K00922; EC 2.7.1.153]
PIK3CB (100345181): phosphatidylinositol-4,5-bisphosphate 3-kinase catalytic subunit beta [K00922; EC 2.7.1.153]
PIK3CD (100348663): phosphatidylinositol-4,5-bisphosphate 3-kinase catalytic subunit delta [K00922; EC 2.7.1.153]
F2 (100009146): coagulation factor II, thrombin [K01313; EC 3.4.21.5]
TBXAS1 (100339354): thromboxane [K01832; EC 5.3.99.5]
PIK3R3 (100345250): phosphatidylinositol 3-kinase regulatory subunit gamma [K02649]
PIK3R1 (100357841): phosphoinositide-3-kinase regulatory subunit 1 [K02649]
VWF (100009165): von Willebrand factor [K03900]
FGA (100353616): fibrinogen alpha chain [K03903]
FGB (100351341): fibrinogen beta chain [K03904]
FGG (100351591): fibrinogen gamma chain [K03905]
F2R (100351711): coagulation factor II thrombin receptor [K03914]
F2RL3 (127488097): proteinase-activated receptor 4 [K04236]
PTGIR (100355165): prostaglandin I2 (prostacyclin) receptor (IP) [K04263]
TBXA2R (100008908): thromboxane A2 receptor [K04264]
P2RY1 (100353792): purinergic receptor P2Y1 [K04270]
P2RY12 (100345006): P2Y purinoceptor 12 [K04298]
PRKACA (100008815): protein kinase cAMP-activated catalytic subunit alpha [K04345; EC 2.7.11.11]
PRKACB (100342212): protein kinase cAMP-activated catalytic subunit beta [K04345; EC 2.7.11.11]
RASGRP1 (100359319): RAS guanyl releasing protein 1 [K04350]
RAP1A (100351588): RAP1A, member of RAS oncogene family [K04353]
MAPK1 (100347345): mitogen-activated protein kinase 1 [K04371; EC 2.7.11.24]
MAPK3 (100348561): mitogen-activated protein kinase 3 [K04371; EC 2.7.11.24]
MAPK14 (100341695): mitogen-activated protein kinase 14 [K04441; EC 2.7.11.24]
MAPK13 (100344161): mitogen-activated protein kinase 13 [K04441; EC 2.7.11.24]
MAPK12 (100350614): mitogen-activated protein kinase 12 [K04441; EC 2.7.11.24]
MAPK11 (103346035): mitogen-activated protein kinase 11 [K04441; EC 2.7.11.24]
AKT2 (100342852): AKT serine/threonine kinase 2 [K04456; EC 2.7.11.1]
AKT3 (100353706): AKT serine/threonine kinase 3 [K04456; EC 2.7.11.1]
AKT1 (127486116): RAC-alpha serine/threonine-protein kinase isoform X1 [K04456; EC 2.7.11.1]
RHOA (100340661): ras homolog family member [K04513]
100343368: transforming protein RhoA-like [K04513]
100343680: transforming protein RhoA-like [K04513]
100346856: transforming protein RhoA-like [K04513]
100348967: transforming protein RhoA-like [K04513]
100356250: transforming protein RhoA-like [K04513]
127489660: transforming protein RhoA-like [K04513]
ROCK1 (100009220): Rho associated coiled-coil containing protein kinase 1 [K04514; EC 2.7.11.39]
GNAI1 (100338391): G protein subunit alpha i1 [K04630]
GNAI2 (100339066): G protein subunit alpha i2 [K04630]
GNAI3 (100359147): G protein subunit alpha i3 [K04630]
GNAS (100008904): GNAS complex locus [K04632]
100346323: neuroendocrine secretory protein 55-like [K04632]
GNAQ (100340719): guanine nucleotide-binding protein G(q) subunit alpha [K04634]
GNA13 (100352794): G protein subunit alpha 13 [K04639]
ITPR1 (100009505): inositol 1,4,5-trisphosphate receptor type 1 [K04958]
ITPR2 (100356806): inositol 1,4,5-trisphosphate receptor type 2 [K04959]
ITPR3 (100008939): inositol 1,4,5-trisphosphate receptor type 3 [K04960]
P2RX1 (100350587): purinergic receptor P2X 1 [K05215]
100008822: actin beta/gamma 1 [K05692]
ACTB (100009272): actin beta [K05692]
100341037: actin beta/gamma 1 [K05692]
FYN (100339741): FYN proto-oncogene, Src family tyrosine kinase [K05703; EC 2.7.10.2]
SRC (100341599): SRC proto-oncogene, non-receptor tyrosine kinase [K05704; EC 2.7.10.2]
ITGB1 (100008898): integrin subunit beta 1 [K05719]
ARHGAP35 (100356673): rho GTPase-activating protein 35 [K05732]
LYN (100340056): LYN proto-oncogene, Src family tyrosine kinase [K05854; EC 2.7.10.2]
SYK (100345556): spleen associated tyrosine kinase [K05855; EC 2.7.10.2]
PLCB1 (100341512): phospholipase [K05858; EC 3.1.4.11]
PLCB2 (100348672): phospholipase [K05858; EC 3.1.4.11]
PLCB4 (100350395): phospholipase [K05858; EC 3.1.4.11]
PLCB3 (103347536): 1-phosphatidylinositol 4,5-bisphosphate phosphodiesterase beta-3 [K05858; EC 3.1.4.11]
PLCG2 (100340139): phospholipase [K05859; EC 3.1.4.11]
PRKCI (100348584): protein kinase [K06069; EC 2.7.11.13]
COL1A2 (100008997): collagen type I alpha 2 chain [K06236]
COL1A1 (100347598): collagen type I alpha 1 chain [K06236]
103351483: collagen alpha-2(I) chain-like [K06236]
GP5 (100345518): platelet glycoprotein V [K06260]
GP1BA (100349951): platelet glycoprotein Ib alpha chain [K06261]
GP1BB (127488341): platelet glycoprotein Ib beta chain [K06262]
GP9 (100340400): platelet glycoprotein IX [K06263]
PPP1CA (100009298): protein phosphatase 1 catalytic subunit alpha [K06269; EC 3.1.3.16]
PPP1CB (100009587): protein phosphatase 1 catalytic subunit beta [K06269; EC 3.1.3.16]
PPP1CC (100353054): protein phosphatase 1 catalytic subunit gamma [K06269; EC 3.1.3.16]
PPP1R12A (100350558): protein phosphatase 1 regulatory subunit 12A [K06270]
TLN2 (100354375): talin 2 [K06271]
TLN1 (100358920): talin 1 [K06271]
VASP (100349467): vasodilator-stimulated phosphoprotein [K06274]
VASP (127486002): vasodilator-stimulated phosphoprotein [K06274]
FCGR2A (100338413): low affinity immunoglobulin gamma Fc region receptor II-b isoform X1 [K06472]
ITGA2B (100008734): integrin subunit alpha 2b [K06476]
ITGA2 (100101621): integrin subunit alpha 2 [K06481]
ITGB3 (100008735): integrin subunit beta 3 [K06493]
LCP2 (100339465): lymphocyte cytosolic protein 2 [K07361]
BTK (100354225): Bruton tyrosine kinase [K07370; EC 2.7.10.2]
PRKG1 (100008694): protein kinase, cGMP-dependent, type I [K07376; EC 2.7.11.12]
ARHGEF12 (100340118): rho guanine nucleotide exchange factor 12 isoform X1 [K07532]
RAP1B (100339891): RAP1B, member of RAS oncogene family [K07836]
FCER1G (103350027): Fc fragment of IgE receptor Ig [K07983]
103347035: adenylate cyclase type 1 [K08041; EC 4.6.1.1]
ADCY2 (100009201): adenylate cyclase 2 [K08042; EC 4.6.1.1]
ADCY3 (100343958): adenylate cyclase 3 [K08043; EC 4.6.1.1]
ADCY4 (100346742): adenylate cyclase 4 [K08044; EC 4.6.1.1]
ADCY5 (100009315): adenylate cyclase 5 [K08045; EC 4.6.1.1]
ADCY6 (100354934): adenylate cyclase 6 [K08046; EC 4.6.1.1]
ADCY7 (100357357): adenylate cyclase 7 [K08047; EC 4.6.1.1]
ADCY8 (100337882): adenylate cyclase 8 [K08048; EC 4.6.1.1]
ADCY9 (100340877): adenylate cyclase 9 [K08049; EC 4.6.1.1]
SNAP23 (100008776): synaptosome associated protein 23 [K08508]
VAMP8 (100338966): vesicle associated membrane protein 8 [K08512]
GUCY1A1 (100350099): guanylate cyclase 1 soluble subunit alpha [K12318; EC 4.6.1.2]
GUCY1A2 (100357621): guanylate cyclase 1 soluble subunit alpha 2 [K12318; EC 4.6.1.2]
GUCY1B1 (100349851): guanylate cyclase 1 soluble subunit beta [K12319; EC 4.6.1.2]
ARHGEF1 (103347573): rho guanine nucleotide exchange factor 1 isoform X1 [K12330]
RASGRP2 (100328903): RAS guanyl releasing protein 2 [K12361]
100345591: myosin regulatory light chain 12B [K12757]
100346112: myosin regulatory light polypeptide 9 [K12757]
NOS3 (100009498): nitric oxide synthase 3 [K13242; EC 1.14.13.39]
127493711: nitric oxide synthase, endothelial isoform X1 [K13242; EC 1.14.13.39]
ORAI1 (100349347): ORAI calcium release-activated calcium modulator 1 [K16056]
127484746: calcium release-activated calcium channel protein 1 [K16056]
STIM1 (100345564): stromal interaction molecule 1 [K16059]
PLA2G4A (100008748): phospholipase A2 group IVA [K16342; EC 3.1.1.4]
PLA2G4F (100340517): phospholipase A2 group IVF [K16342; EC 3.1.1.4]
PLA2G4D (100340775): phospholipase A2 group IVD [K16342; EC 3.1.1.4]
PLA2G4E (100341033): phospholipase A2 group IVE [K16342; EC 3.1.1.4]
PLA2G4C (100341237): phospholipase A2 group IVC [K16342; EC 3.1.1.4]
PLA2G4B (100533118): phospholipase A2 group IVB [K16342; EC 3.1.1.4]
FERMT3 (103346983): fermitin family homolog 3 [K17084]
ROCK2 (100346837): Rho associated coiled-coil containing protein kinase 2 [K17388; EC 2.7.11.39]
APBB1IP (100350673): amyloid beta precursor protein binding family [K17704]
PRKCZ (100009538): protein kinase [K18952; EC 2.7.11.13]
103347148: protein kinase [K18952; EC 2.7.11.13]
PRKG2 (100008781): protein kinase, cGMP-dependent, type II [K19477; EC 2.7.11.12]
COL3A1 (100009177): collagen alpha-1(III) chain [K19720]
PIK3CG (100344144): phosphatidylinositol-4,5-bisphosphate 3-kinase catalytic subunit gamma [K21289; EC 2.7.1.153]
PIK3R5 (100337757): phosphoinositide-3-kinase regulatory subunit 5 [K21290]
PIK3R6 (100340526): phosphoinositide-3-kinase regulatory subunit 6 [K21290]
